L-methionine biosynthesis via de novo pathway in Pedobacter chitinilyticus

Class: Amino-acid biosynthesis. Proteins placed by automatic annotation (unreviewed entries).

Sub-pathway: L-homocysteine from O-succinyl-L-homoserine
Step 1 of 1. Genes: metZ (DPV69_17015, A0A3S3SSH1)
  O-succinyl-L-homoserine + hydrogen sulfide = L-homocysteine + succinate [RHEA:27826]

Sub-pathway: L-homoserine from L-aspartate
Step 1 of 3: aspartate kinase (EC 2.7.2.4). Genes: DPV69_02920 (A0A3S3PQ19), DPV69_03090 (A0A3S3PVH5)
  L-aspartate + ATP = 4-phospho-L-aspartate + ADP [RHEA:23776]
Step 1 of 3: aspartate kinase (EC 2.7.2.4); homoserine dehydrogenase (EC 1.1.1.3). Genes: DPV69_15855 (A0A443YPD2)
  L-aspartate + ATP = 4-phospho-L-aspartate + ADP [RHEA:23776]
  L-homoserine + NAD(+) = L-aspartate 4-semialdehyde + NADH + H(+) [RHEA:15757]
  L-homoserine + NADP(+) = L-aspartate 4-semialdehyde + NADPH + H(+) [RHEA:15761]
Step 2 of 3: aspartate-semialdehyde dehydrogenase (EC 1.2.1.11). Genes: asd (DPV69_08045, A0A3S3SSG2)
  L-aspartate 4-semialdehyde + phosphate + NADP(+) = 4-phospho-L-aspartate + NADPH + H(+) [RHEA:24284]
Step 3 of 3: homoserine dehydrogenase (EC 1.1.1.3). Genes: DPV69_02150 (A0A3S3PIB3)
  L-homoserine + NADP(+) = L-aspartate 4-semialdehyde + NADPH + H(+) [RHEA:15761]

Sub-pathway: L-methionine from L-homocysteine (MetE route)
Step 1 of 1: 5-methyltetrahydropteroyltriglutamate--homocysteine S-methyltransferase (EC 2.1.1.14). Genes: metE (DPV69_11595, A0A443YUS6)
  5-methyltetrahydropteroyltri-L-glutamate + L-homocysteine = tetrahydropteroyltri-L-glutamate + L-methionine [RHEA:21196]

Sub-pathway: L-methionine from L-homocysteine (MetH route)
Step 1 of 1: methionine synthase (EC 2.1.1.13). Genes: DPV69_14105 (A0A443YRJ1)
  (6S)-5-methyl-5,6,7,8-tetrahydrofolate + L-homocysteine = (6S)-5,6,7,8-tetrahydrofolate + L-methionine [RHEA:11172]

Sub-pathway: O-acetyl-L-homoserine from L-homoserine
Step 1 of 1: homoserine O-acetyltransferase (EC 2.3.1.31). Genes: metX (DPV69_02155, A0A443Z0Y8)
  L-homoserine + acetyl-CoA = O-acetyl-L-homoserine + CoA [RHEA:13701]
